# DNA damage response > nucleotide excision repair (NER) > global genome nucleotide excision repair (GG-NER) > DNA repair protein (XPC)

Organism: Beta vulgaris subsp. vulgaris
Source: MapMan bin assignment (MapMan store resource 534)

Genes assigned to this bin (2):
- bv6_132960_xkim
- bv_023500_wmzk

Identifier: 14.6.1.2
Parent bin: DNA damage response > nucleotide excision repair (NER) > global genome nucleotide excision repair (GG-NER)
